Clusters of the STRING functional association network
Organism: Caballeronia sordidicola

Mixed, incl. Bacterial extracellular solute-binding protein, and TOBE domain: DFH23_04985; DFH23_04986; DFH23_04987; potA-6; GCA_000729995_08388; DFH23_04989
Substrate binding domain of ABC-type glycine betaine transport system, and Amine transmembrane transporter activity: DFH23_06250; DFH23_06251; DFH23_06252; GCA_000729995_00537; DFH23_04728; DFH23_04724; DFH23_04689; DFH23_04687; DFH23_04686; DFH23_08560; DFH23_08559; DFH23_08558; DFH23_08557; DFH23_08184; DFH23_08185; DFH23_08186; DFH23_04731
Substrate binding domain of ABC-type glycine betaine transport system, and Glycine betaine transport: DFH23_04728; DFH23_04724; DFH23_04689; DFH23_04687; DFH23_04686; DFH23_08560; DFH23_08559; DFH23_08558; DFH23_08557; DFH23_04731
Substrate binding domain of ABC-type glycine betaine transport system, and Amine transmembrane transporter activity: DFH23_04728; DFH23_04724; DFH23_04689; DFH23_04687; DFH23_04686
Mixed, incl. glycerol-3-phosphate transmembrane transporter activity, and Bacterial extracellular solute-binding protein: DFH23_09371; DFH23_09370; DFH23_09369; DFH23_09368; DFH23_06115; DFH23_06114; DFH23_06113; DFH23_06112; DFH23_03064; DFH23_03063; BSU04_11360; DFH23_03061; DFH23_03502; DFH23_03501; DFH23_03500; DFH23_03498; DFH23_08016; DFH23_08017; DFH23_08018; DFH23_07962; DFH23_07961; DFH23_07960; DFH23_07959; DFH23_07910; DFH23_07908; DFH23_07907; DFH23_07906; DFH23_05410; DFH23_00155; DFH23_00156; DFH23_00157; DFH23_00158; GCA_000729995_05066; DFH23_06995; DFH23_06996; DFH23_06997; DFH23_06998; DFH23_00358; ugpC; DFH23_00356; ugpE; DFH23_00354; DFH23_00353; DFH23_01957; DFH23_01956; DFH23_01955; DFH23_01954
Mixed, incl. glycerol-3-phosphate transmembrane transporter activity, and Bacterial extracellular solute-binding protein: DFH23_09371; DFH23_09370; DFH23_09369; DFH23_09368; DFH23_06115; DFH23_06114; DFH23_06113; DFH23_06112; DFH23_03064; DFH23_03063; BSU04_11360; DFH23_03061; DFH23_03502; DFH23_03501; DFH23_03500; DFH23_03498; DFH23_08016; DFH23_08017; DFH23_08018; DFH23_07962; DFH23_07961; DFH23_07960; DFH23_07959; DFH23_07910; DFH23_07908; DFH23_07907; DFH23_07906; DFH23_05410; DFH23_00155; DFH23_00156; DFH23_00157; DFH23_00158; GCA_000729995_05066; DFH23_06995; DFH23_06996; DFH23_06997; DFH23_06998; DFH23_01957; DFH23_01956; DFH23_01955; DFH23_01954
Mixed, incl. glycerol-3-phosphate transmembrane transporter activity, and Bacterial extracellular solute-binding protein: DFH23_09371; DFH23_09370; DFH23_09369; DFH23_09368; DFH23_06115; DFH23_06114; DFH23_06113; DFH23_06112; DFH23_03064; DFH23_03063; BSU04_11360; DFH23_03061; DFH23_03502; DFH23_03501; DFH23_03500; DFH23_03498; DFH23_08016; DFH23_08017; DFH23_08018; DFH23_07962; DFH23_07961; DFH23_07960; DFH23_07959; DFH23_07910; DFH23_07908; DFH23_07907; DFH23_07906; DFH23_05410; DFH23_00155; DFH23_00156; DFH23_00157; DFH23_00158; DFH23_01957; DFH23_01956; DFH23_01955; DFH23_01954
Mixed, incl. glycerol-3-phosphate transmembrane transporter activity, and Bacterial extracellular solute-binding protein: DFH23_06115; DFH23_06114; DFH23_06113; DFH23_06112; DFH23_03064; DFH23_03063; BSU04_11360; DFH23_03061; DFH23_08016; DFH23_08017; DFH23_08018; DFH23_07910; DFH23_05410; DFH23_01957; DFH23_01956; DFH23_01955; DFH23_01954
Mixed, incl. ATP-binding cassette (ABC) transporter complex, substrate-binding subunit-containing, and TOBE domain: DFH23_08016; DFH23_08017; DFH23_08018; DFH23_07910; DFH23_05410
Mixed, incl. glycerol-3-phosphate transmembrane transport, and Bacterial extracellular solute-binding protein: DFH23_03064; DFH23_03063; BSU04_11360; DFH23_03061; DFH23_01957; DFH23_01956; DFH23_01955; DFH23_01954
Mixed, incl. glycerol-3-phosphate transmembrane transport, and Bacterial extracellular solute-binding protein: DFH23_09371; DFH23_09370; DFH23_09369; DFH23_09368; DFH23_03502; DFH23_03501; DFH23_03500; DFH23_03498; DFH23_07962; DFH23_07961; DFH23_07960; DFH23_07959; DFH23_00155; DFH23_00156; DFH23_00157; DFH23_00158
Mixed, incl. glycerol-3-phosphate transmembrane transport, and Bacterial extracellular solute-binding protein: DFH23_03502; DFH23_03501; DFH23_03500; DFH23_03498; DFH23_07962; DFH23_07961; DFH23_07960; DFH23_07959
Base-excision repair, and Exodeoxyribonuclease III activity: DFH23_04090; DFH23_03972; DFH23_03813; DFH23_04915; DFH23_04170; nth; DFH23_04264; DFH23_02878; DFH23_02803; ung
Sugar transport, and Bacterial extracellular solute-binding protein: GCA_000729995_05066; DFH23_06995; DFH23_06996; DFH23_06997; DFH23_06998
Exodeoxyribonuclease III activity, and Base-excision repair: DFH23_04090; DFH23_03813; nth; DFH23_02878; ung
Mixed, incl. Glycerophosphoryl diester phosphodiesterase family, and ATP-binding cassette (ABC) transporter complex, substrate-binding subunit-containing: DFH23_00358; ugpC; ugpE; DFH23_00354; DFH23_00353
Mixed, incl. Bacterial extracellular solute-binding proteins, family 5 Middle, and Oligopeptide/dipeptide transporter, C-terminal region: DFH23_07472; DFH23_07471; DFH23_07470; DFH23_07469; DFH23_07468; DFH23_07435; DFH23_07434; DFH23_07433; DFH23_07432; DFH23_03983; DFH23_05152; DFH23_05153; DFH23_05154; DFH23_05155; DFH23_05156; GCA_000729995_02340; GCA_000729995_02341; GCA_000729995_02342; GCA_000729995_02343; DFH23_03474; DFH23_03473; DFH23_03472; DFH23_03471; DFH23_00194; DFH23_00195; DFH23_00196; DFH23_00197; DFH23_00198; DFH23_05320; DFH23_05319; DFH23_05318; DFH23_05317; DFH23_05316; DFH23_06370; DFH23_06369; DFH23_06368; DFH23_06367; DFH23_06366; GCA_000729995_07027; GCA_000729995_07045; GCA_000729995_07049; GCA_000729995_07050; GCA_000729995_07051; GCA_000729995_07052; DFH23_00181; DFH23_00173; DFH23_00172; DFH23_00171; DFH23_02790; DFH23_02789; DFH23_02788; DFH23_02787; DFH23_00102; DFH23_00101; DFH23_00100; DFH23_00099; DFH23_00098; DFH23_05281
Mixed, incl. Oligopeptide/dipeptide transporter, C-terminal region, and Bacterial extracellular solute-binding proteins, family 5 Middle: DFH23_07472; DFH23_07471; DFH23_07470; DFH23_07469; DFH23_07468; DFH23_07435; DFH23_07434; DFH23_07433; DFH23_07432; DFH23_03983; DFH23_05152; DFH23_05153; DFH23_05154; DFH23_05155; DFH23_05156; GCA_000729995_02340; GCA_000729995_02341; GCA_000729995_02342; GCA_000729995_02343; DFH23_03474; DFH23_03473; DFH23_03472; DFH23_03471; DFH23_00194; DFH23_00195; DFH23_00196; DFH23_00197; DFH23_00198; DFH23_05320; DFH23_05319; DFH23_05318; DFH23_05317; DFH23_05316; DFH23_06370; DFH23_06369; DFH23_06368; DFH23_06367; DFH23_06366; GCA_000729995_07027; DFH23_00181; DFH23_00173; DFH23_00172; DFH23_00171; DFH23_02790; DFH23_02789; DFH23_02788; DFH23_02787; DFH23_00102; DFH23_00101; DFH23_00100; DFH23_00099; DFH23_00098; DFH23_05281
Mixed, incl. Oligopeptide/dipeptide transporter, C-terminal region, and Bacterial extracellular solute-binding proteins, family 5 Middle: DFH23_07435; DFH23_07434; DFH23_07433; DFH23_07432; DFH23_03983; DFH23_05152; DFH23_05153; DFH23_05154; DFH23_05155; DFH23_05156; DFH23_03474; DFH23_03473; DFH23_03472; DFH23_03471; DFH23_00194; DFH23_00195; DFH23_00196; DFH23_00197; DFH23_00198; DFH23_05320; DFH23_05319; DFH23_05318; DFH23_05317; DFH23_05316; DFH23_06370; DFH23_06369; DFH23_06368; DFH23_06367; DFH23_06366; GCA_000729995_07027; DFH23_00181; DFH23_00173; DFH23_00172; DFH23_00171; DFH23_02790; DFH23_02789; DFH23_02788; DFH23_02787; DFH23_00102; DFH23_00101; DFH23_00100; DFH23_00099; DFH23_00098; DFH23_05281
Mixed, incl. Oligopeptide/dipeptide transporter, C-terminal region, and N-terminal TM domain of oligopeptide transport permease C: DFH23_07435; DFH23_07434; DFH23_07433; DFH23_07432; DFH23_05152; DFH23_05153; DFH23_05154; DFH23_05155; DFH23_05156; DFH23_00194; DFH23_00195; DFH23_00196; DFH23_00197; DFH23_00198; DFH23_05320; DFH23_05319; DFH23_05318; DFH23_05317; DFH23_05316; DFH23_02790; DFH23_02789; DFH23_02788; DFH23_02787
Mixed, incl. Oligopeptide/dipeptide transporter, C-terminal region, and N-terminal TM domain of oligopeptide transport permease C: DFH23_07435; DFH23_07434; DFH23_07433; DFH23_07432; DFH23_00194; DFH23_00195; DFH23_00196; DFH23_00197; DFH23_00198; DFH23_02790; DFH23_02789; DFH23_02788; DFH23_02787
Mixed, incl. Oligopeptide/dipeptide transporter, C-terminal region, and Peptide transmembrane transporter activity: DFH23_07435; DFH23_07434; DFH23_07433; DFH23_07432; DFH23_02790; DFH23_02789; DFH23_02788; DFH23_02787
Oligopeptide/dipeptide transporter, C-terminal region, and N-terminal TM domain of oligopeptide transport permease C: DFH23_00194; DFH23_00195; DFH23_00196; DFH23_00197; DFH23_00198
Mixed, incl. Peptide transmembrane transporter activity, and Oligopeptide/dipeptide transporter, C-terminal region: DFH23_05152; DFH23_05153; DFH23_05154; DFH23_05155; DFH23_05156; DFH23_05320; DFH23_05319; DFH23_05318; DFH23_05317; DFH23_05316
Oligopeptide/dipeptide transporter, C-terminal region, and N-terminal TM domain of oligopeptide transport permease C: DFH23_05152; DFH23_05153; DFH23_05154; DFH23_05155; DFH23_05156
Peptide transmembrane transporter activity, and N-terminal TM domain of oligopeptide transport permease C: DFH23_05320; DFH23_05319; DFH23_05318; DFH23_05317; DFH23_05316
Bacterial extracellular solute-binding proteins, family 5 Middle, and Peptide transport: DFH23_03983; DFH23_06370; DFH23_06369; DFH23_06368; DFH23_06367; DFH23_06366; GCA_000729995_07027; DFH23_00102; DFH23_00101; DFH23_00100; DFH23_00099; DFH23_00098; DFH23_05281
N-terminal TM domain of oligopeptide transport permease C, and Peptide transport: DFH23_00102; DFH23_00101; DFH23_00100; DFH23_00099; DFH23_00098
Peptide transmembrane transporter activity, and Oligopeptide/dipeptide transporter, C-terminal region: DFH23_06370; DFH23_06369; DFH23_06368; DFH23_06367; DFH23_06366
N-terminal TM domain of oligopeptide transport permease C, and Peptide transport: DFH23_07472; DFH23_07471; DFH23_07470; DFH23_07469; DFH23_07468
Bacterial extracellular solute-binding proteins, family 5 Middle, and Oligopeptide/dipeptide transporter, C-terminal region: GCA_000729995_07045; GCA_000729995_07049; GCA_000729995_07050; GCA_000729995_07051; GCA_000729995_07052
N-terminal TM domain of oligopeptide transport permease C, and Bacterial extracellular solute-binding proteins, family 5 Middle: DFH23_06909; DFH23_06910; DFH23_06911; DFH23_06912; GCA_000729995_06998
Mixed, incl. Nickel cation transport, and N-terminal TM domain of oligopeptide transport permease C: GCA_000729995_03176; GCA_000729995_03177; GCA_000729995_03178; GCA_000729995_03179; GCA_000729995_03180
Mixed, incl. Nickel cation transport, and N-terminal TM domain of oligopeptide transport permease C: DFH23_02641; DFH23_02640; DFH23_02639; DFH23_02638; DFH23_02637
Mixed, incl. Pfam phage integrase family, and Endodeoxyribonuclease complex: xerC; DFH23_05160; ruvC; ruvA; ruvB; uvrA; DFH23_05990; DFH23_02172; DFH23_10012; GCA_000729995_01885; DFH23_02136; DFH23_02135; DFH23_02134; DFH23_08914; GCA_000729995_01925; GCA_000729995_02473; uvrB; mfd; DFH23_08061; GCA_000729995_04729; GCA_000729995_04825; GCA_000729995_04826; GCA_000729995_05120; GCA_000729995_05261; GCA_000729995_05262; DFH23_10618; GCA_000729995_05265; uvrC; DFH23_06789; GCA_000729995_08055; GCA_000729995_08163; DFH23_10617; DFH23_10276; DFH23_09944; DFH23_09943
Mixed, incl. NMT1/THI5 like, and Oligopeptide/dipeptide transporter, C-terminal region: GCA_000729995_07019; GCA_000729995_07020; GCA_000729995_07021; GCA_000729995_07022; GCA_000729995_07023
Mixed, incl. TAT (twin-arginine translocation) pathway signal sequence, and Dipeptidyl-peptidase activity: DFH23_07214; DFH23_07215; DFH23_07216; DFH23_07217; DFH23_07218
Pfam phage integrase family, and Excinuclease repair complex: xerC; DFH23_05160; ruvC; ruvA; ruvB; uvrA; DFH23_10012; GCA_000729995_01885; DFH23_02136; DFH23_02135; DFH23_02134; DFH23_08914; GCA_000729995_02473; uvrB; mfd; DFH23_08061; GCA_000729995_04729; GCA_000729995_05120; GCA_000729995_05261; GCA_000729995_05262; DFH23_10618; uvrC; DFH23_06789; GCA_000729995_08055; GCA_000729995_08163; DFH23_10617; DFH23_10276; DFH23_09944; DFH23_09943
